A KEGG organism pathway
Organism: Hydrogenibacillus sp. N12 (Prokaryotes > Bacteria > Bacilli > Hydrogenibacillus)
Derived from the reference map by orthology, which does not show that the pathway is active here.

## Reaction sequence 1
(1) Phosphoenolpyruvate + D-Erythrose 4-phosphate => 2-Dehydro-3-deoxy-D-arabino-heptonate 7-phosphate. Phosphoenolpyruvate + D-Erythrose 4-phosphate + H2O <=> 2-Dehydro-3-deoxy-D-arabino-heptonate 7-phosphate + Orthophosphate (R01826, EC 2.5.1.54). Catalysed by 3-deoxy-7-phosphoheptulonate synthase / chorismate mutase: K2M58_03550.
(2) 2-Dehydro-3-deoxy-D-arabino-heptonate 7-phosphate => 3-Dehydroquinate. 2-Dehydro-3-deoxy-D-arabino-heptonate 7-phosphate <=> 3-Dehydroquinate + Orthophosphate (R03083, EC 4.2.3.4). Catalysed by 3-dehydroquinate synthase: aroB (K2M58_08355).
(3) 3-Dehydroquinate <=> 3-Dehydroshikimate. 3-Dehydroquinate <=> 3-Dehydroshikimate + H2O (R03084, EC 4.2.1.10). Catalysed by 3-dehydroquinate dehydratase II: aroQ (K2M58_06740).
(4) 3-Dehydroshikimate <=> Shikimate. Shikimate + NADP+ <=> 3-Dehydroshikimate + NADPH + H+ (R02413, EC 1.1.1.25). Catalysed by shikimate dehydrogenase: K2M58_05175.
(5) Shikimate => Shikimate 3-phosphate. ATP + Shikimate <=> ADP + Shikimate 3-phosphate (R02412, EC 2.7.1.71). Catalysed by shikimate kinase: K2M58_05790.
(6) Shikimate 3-phosphate <=> 5-O-(1-Carboxyvinyl)-3-phosphoshikimate. Phosphoenolpyruvate + Shikimate 3-phosphate <=> Orthophosphate + 5-O-(1-Carboxyvinyl)-3-phosphoshikimate (R03460, EC 2.5.1.19). Catalysed by 3-phosphoshikimate 1-carboxyvinyltransferase: aroA (K2M58_04535).
(7) 5-O-(1-Carboxyvinyl)-3-phosphoshikimate => Chorismate. 5-O-(1-Carboxyvinyl)-3-phosphoshikimate <=> Chorismate + Orthophosphate (R01714, EC 4.2.3.5). Catalysed by chorismate synthase: aroC (K2M58_08360).

## Reaction sequence 2
(1) Chorismate => Anthranilate. Chorismate + Ammonia <=> Anthranilate + Pyruvate + H2O (R00985, EC 4.1.3.27). Catalysed by anthranilate synthase component I: K2M58_04495. Alternatively: Chorismate + L-Glutamine <=> Anthranilate + Pyruvate + L-Glutamate (R00986, EC 4.1.3.27). Catalysed by anthranilate synthase component I: K2M58_04495.
(2) Anthranilate <=> N-(5-Phospho-D-ribosyl)anthranilate. N-(5-Phospho-D-ribosyl)anthranilate + Diphosphate <=> Anthranilate + 5-Phospho-alpha-D-ribose 1-diphosphate (R01073, EC 2.4.2.18). Catalysed by anthranilate phosphoribosyltransferase: trpD (K2M58_04500).
(3) N-(5-Phospho-D-ribosyl)anthranilate <=> 1-(2-Carboxyphenylamino)-1-deoxy-D-ribulose 5-phosphate (R03509, EC 5.3.1.24). Catalysed by phosphoribosylanthranilate isomerase: K2M58_04510.
(4) 1-(2-Carboxyphenylamino)-1-deoxy-D-ribulose 5-phosphate <=> Indoleglycerol phosphate. 1-(2-Carboxyphenylamino)-1-deoxy-D-ribulose 5-phosphate <=> Indoleglycerol phosphate + CO2 + H2O (R03508, EC 4.1.1.48). Catalysed by indole-3-glycerol phosphate synthase: trpC (K2M58_04505).
(5) Indoleglycerol phosphate <=> L-Tryptophan. L-Serine + Indoleglycerol phosphate <=> L-Tryptophan + D-Glyceraldehyde 3-phosphate + H2O (R02722, EC 4.2.1.20). Catalysed by tryptophan synthase alpha chain: trpA (K2M58_04520); tryptophan synthase beta chain: trpB (K2M58_04515); tryptophan synthase beta chain: K2M58_01560.

## Reaction sequence 3
(1) Chorismate <=> Prephenate (R01715, EC 5.4.99.5). Catalysed by chorismate mutase: K2M58_04970; 3-deoxy-7-phosphoheptulonate synthase / chorismate mutase: K2M58_03550.
(2) Prephenate => Phenylpyruvate. Prephenate <=> Phenylpyruvate + H2O + CO2 (R01373, EC 4.2.1.51). Catalysed by prephenate dehydratase: pheA (K2M58_04985).
(3) Phenylpyruvate <=> L-Phenylalanine. L-Phenylalanine + 2-Oxoglutarate <=> Phenylpyruvate + L-Glutamate (R00694, EC 2.6.1.1, 2.6.1.9). Catalysed by aspartate aminotransferase: K2M58_07100; histidinol-phosphate aminotransferase: hisC (K2M58_04525).

## Reaction sequence 4
(1) Chorismate <=> Prephenate. Reaction R01715 (K2M58_04970, K2M58_03550), as in step 1 of reaction sequence 3.
(2) Prephenate <=> 3-(4-Hydroxyphenyl)pyruvate. Prephenate + NAD+ <=> 3-(4-Hydroxyphenyl)pyruvate + CO2 + NADH + H+ (R01728, EC 1.3.1.12). Catalysed by prephenate dehydrogenase: K2M58_04530.
(3) 3-(4-Hydroxyphenyl)pyruvate <=> L-Tyrosine. L-Tyrosine + 2-Oxoglutarate <=> 3-(4-Hydroxyphenyl)pyruvate + L-Glutamate (R00734, EC 2.6.1.1, 2.6.1.9). Catalysed by aspartate aminotransferase: K2M58_07100; histidinol-phosphate aminotransferase: hisC.

## Further reactions
* L-Arogenate => L-Phenylalanine. L-Arogenate <=> L-Phenylalanine + H2O + CO2 (R00691, EC 4.2.1.51). Catalysed by prephenate dehydratase: pheA.
* Indoleglycerol phosphate <=> Indole. Indoleglycerol phosphate <=> Indole + D-Glyceraldehyde 3-phosphate (R02340, EC 4.2.1.20). Catalysed by tryptophan synthase alpha chain: trpA; tryptophan synthase beta chain: trpB; tryptophan synthase beta chain: K2M58_01560.
* Indole => L-Tryptophan. L-Serine + Indole <=> L-Tryptophan + H2O (R00674, EC 4.2.1.20). Catalysed by tryptophan synthase alpha chain: trpA; tryptophan synthase beta chain: trpB; tryptophan synthase beta chain: K2M58_01560.
* L-Phenylalanine <=> Phenylpyruvate. L-Phenylalanine + H2O + NAD+ <=> Phenylpyruvate + Ammonia + NADH + H+ (R00688, EC 1.4.1.20). Catalysed by phenylalanine dehydrogenase: K2M58_06305.
* 3-(4-Hydroxyphenyl)pyruvate <=> L-Tyrosine. L-Tyrosine + H2O + NAD+ <=> 3-(4-Hydroxyphenyl)pyruvate + Ammonia + NADH + H+ (R09830, EC 1.4.1.20). Catalysed by phenylalanine dehydrogenase: K2M58_06305.

Name of this pathway: Phenylalanine, tyrosine and tryptophan biosynthesis - Hydrogenibacillus sp. N12
KEGG pathway hyi00400
Class: Metabolism > Amino acid metabolism

## Modules complete in this genome
* Shikimate pathway, phosphoenolpyruvate + erythrose-4P => chorismate (M00022)
